Organism: Mycolicibacterium rhodesiae NBB3. Proteins placed by automatic annotation (unreviewed entries).

Sub-pathway: L-homocysteine from O-succinyl-L-homoserine
Step 1 of 1. Genes: metZ (MycrhN_1298, G8RX61)
  O-succinyl-L-homoserine + hydrogen sulfide = L-homocysteine + succinate [RHEA:27826]

Sub-pathway: L-homoserine from L-aspartate
Step 1 of 3: aspartate kinase (EC 2.7.2.4). Genes: MycrhN_2086 (G8RQT3)
  L-aspartate + ATP = 4-phospho-L-aspartate + ADP [RHEA:23776]
Step 2 of 3: aspartate-semialdehyde dehydrogenase (EC 1.2.1.11). Genes: asd (MycrhN_2087, G8RQT4)
  L-aspartate 4-semialdehyde + phosphate + NADP(+) = 4-phospho-L-aspartate + NADPH + H(+) [RHEA:24284]
Step 3 of 3: homoserine dehydrogenase (EC 1.1.1.3). Genes: MycrhN_3817 (G8RWM4)
  L-homoserine + NAD(+) = L-aspartate 4-semialdehyde + NADH + H(+) [RHEA:15757]
  L-homoserine + NADP(+) = L-aspartate 4-semialdehyde + NADPH + H(+) [RHEA:15761]

Sub-pathway: L-methionine from L-homocysteine (MetE route)
Step 1 of 1: 5-methyltetrahydropteroyltriglutamate--homocysteine S-methyltransferase (EC 2.1.1.14). Genes: metE (MycrhN_0167, G8RHL5)
  5-methyltetrahydropteroyltri-L-glutamate + L-homocysteine = tetrahydropteroyltri-L-glutamate + L-methionine [RHEA:21196]

Sub-pathway: L-methionine from L-homocysteine (MetH route)
Step 1 of 1: methionine synthase (EC 2.1.1.13). Genes: MycrhN_5125 (G8RWV5)
  (6S)-5-methyl-5,6,7,8-tetrahydrofolate + L-homocysteine = (6S)-5,6,7,8-tetrahydrofolate + L-methionine [RHEA:11172]

Sub-pathway: O-acetyl-L-homoserine from L-homoserine
Step 1 of 1: homoserine O-acetyltransferase (EC 2.3.1.31). Genes: metXA (MycrhN_0520, G8RM60), metXA (MycrhN_0562, G8RMA2)
  L-homoserine + acetyl-CoA = O-acetyl-L-homoserine + CoA [RHEA:13701]

Pathway: L-methionine biosynthesis via de novo pathway (amino-acid biosynthesis) in Mycolicibacterium rhodesiae NBB3.
